1,4-dihydroxy-2-naphthoate biosynthesis in Thiorhodovibrio frisius

Class: Quinol/quinone metabolism. Proteins placed by automatic annotation (unreviewed entries).

Sub-pathway: 1,4-dihydroxy-2-naphthoate from chorismate
Step 2 of 7: 2-succinyl-5-enolpyruvyl-6-hydroxy-3-cyclohexene-1-carboxylic-acid synthase (EC 2.2.1.9). Genes: menD (Thi970DRAFT_00567, H8YWV1)
  isochorismate + 2-oxoglutarate + H(+) = 5-enolpyruvoyl-6-hydroxy-2-succinyl-cyclohex-3-ene-1-carboxylate + CO2 [RHEA:25593]
Step 6 of 7: 1,4-dihydroxy-2-naphthoyl-CoA synthase (EC 4.1.3.36). Genes: menB (Thi970DRAFT_00566, H8YWV0)
  2-succinylbenzoyl-CoA + H(+) = 1,4-dihydroxy-2-naphthoyl-CoA + H2O [RHEA:26562]
